Folate transport and metabolism - Streptomyces alboflavus
KEGG pathway salf04981
Organism: Streptomyces alboflavus (Prokaryotes > Bacteria > Actinomycetota > Streptomyces)
The steps and any description are KEGG's general ones. This genome's genes are matched to them by orthology.
Class: Organismal Systems > Digestive system

Genes:
- SMD44_03556: 5-formyltetrahydrofolate cyclo-ligase [K01934; EC 6.3.3.2]
- glyA (SMD44_05409): serine hydroxymethyltransferase [K00600; EC 2.1.2.1]
- glyA (SMD44_05909): serine hydroxymethyltransferase [K00600; EC 2.1.2.1]
- glyA (SMD44_06070): serine hydroxymethyltransferase [K00600; EC 2.1.2.1]
- thyA (SMD44_08703): thymidylate synthase [K00560; EC 2.1.1.45]
- thyA (SMD44_p20042): thymidylate synthase [K00560; EC 2.1.1.45]
- metH (SMD44_01712): methionine synthase [K00548; EC 2.1.1.13]
